Murein Biosynthesis in Sporosarcina newyorkensis 2681
Subsystem of EMBL GEMs Sporosarcina newyorkensis 2681, a genome-scale metabolic model of Sporosarcina newyorkensis 2681. It holds 12 reactions and 4 genes.
The model file names no subsystems; reactions are grouped by the subsystem or pathway that their identifiers have in BiGG, VMH, KEGG or MetaCyc, so a group may be only a fragment of its pathway.

1. Murein D,D-carboxypeptidase (murein5p3p) (periplasm) (MDDCP5pp), EC 3.4.16.4
   H2O + Two linked disacharide pentapeptide and tripeptide murein units (uncrosslinked, middle of chain) => D-Alanine + Two linked disacharide tetrapeptide and tripeptide murein units (uncrosslinked, middle of chain)  (periplasm)
   Genes: WP_009498839.1

2. Murein L,D-carboxypeptidase (murein4p3p) (periplasm) (MLDCP2Bpp), EC 3.4.17.13
   H2O + Two linked disacharide tetrapeptide and tripeptide murein units (uncrosslinked, middle of chain) => D-Alanine + Two linked disacharide tripeptide murein units (uncrosslinked, middle of chain)  (periplasm)

3. Murein polymerizing transglycosylase (MPTG)
   2 Undecaprenyl-diphospho-N-acetylmuramoyl-(N-acetylglucosamine)-L-ala-D-glu-meso-2,6-diaminopimeloyl-D-ala-D-ala [cytosol] => 2 H+ [cytosol] + 2 Undecaprenyl diphosphate [cytosol] + Two linked disacharide pentapeptide murein units (uncrosslinked, middle of chain) [periplasm]
   Genes: WP_009765599.1 or WP_009766256.1

4. Murein crosslinking transpeptidase 1A:(A2pm->D-ala) (periplasm) (MCTP1App)
   Two linked disacharide pentapeptide murein units (uncrosslinked, middle of chain) => D-Alanine + Two disacharide linked murein units, pentapeptide crosslinked tetrapeptide (A2pm->D-ala) (middle of chain)  (periplasm)
   Genes: WP_078817001.1

5. Murein D,D-carboxypeptidase (murein5px4p) (periplasm) (MDDCP1pp), EC 3.4.16.4
   H2O + Two disacharide linked murein units, pentapeptide crosslinked tetrapeptide (A2pm->D-ala) (middle of chain) => D-Alanine + Two disacharide linked murein units, tetrapeptide corsslinked tetrapeptide (A2pm->D-ala) (middle of chain)  (periplasm)
   Genes: WP_009498839.1

6. Murein crosslinking transpeptidase 1B:(A2pm->A2pm) (periplasm) (MCTP1Bpp)
   Two linked disacharide pentapeptide murein units (uncrosslinked, middle of chain) => D-Alanyl-D-alanine + Two disacharide linked murein units, pentapeptide corsslinked tripeptide (A2pm->A2pm) (middle of chain)  (periplasm)
   Genes: WP_078817001.1

7. Murein D,D-carboxypeptidase (murein5p5p) (periplasm) (MDDCP3pp), EC 3.4.16.4
   H2O + Two linked disacharide pentapeptide murein units (uncrosslinked, middle of chain) => D-Alanine + Two linked disacharide pentapeptide and tetrapeptide murein units (uncrosslinked, middle of chain)  (periplasm)
   Genes: WP_009498839.1

8. Murein D,D-carboxypeptidase (murein5p4p) (periplasm) (MDDCP4pp), EC 3.4.16.4
   H2O + Two linked disacharide pentapeptide and tetrapeptide murein units (uncrosslinked, middle of chain) => D-Alanine + Two linked disacharide tetrapeptide murein units (uncrosslinked, middle of chain)  (periplasm)
   Genes: WP_009498839.1

9. Murein L,D-carboxypeptidase (murein4p4p) (periplasm) (MLDCP1Bpp), EC 3.4.17.13
   H2O + Two linked disacharide tetrapeptide murein units (uncrosslinked, middle of chain) => D-Alanine + Two linked disacharide tetrapeptide and tripeptide murein units (uncrosslinked, middle of chain)  (periplasm)

10. Murein polymerizing transglycosylase 2 (three linked units) (MPTG2)
   Undecaprenyl-diphospho-N-acetylmuramoyl-(N-acetylglucosamine)-L-ala-D-glu-meso-2,6-diaminopimeloyl-D-ala-D-ala [cytosol] + Two linked disacharide pentapeptide murein units (uncrosslinked, middle of chain) [periplasm] => H+ [cytosol] + Undecaprenyl diphosphate [cytosol] + Three linked disacharide pentapeptide murein units (uncrosslinked, middle of chain) [periplasm]

11. Murein crosslinking transpeptidase 1A:(A2pm->D-ala) (periplasm) (MCTP2App)
   Three linked disacharide pentapeptide murein units (uncrosslinked, middle of chain) => 2 D-Alanine + Three disacharide linked murein units (pentapeptide crosslinked tetrapeptide (A2pm->D-ala) tetrapeptide corsslinked tetrapeptide (A2pm->D-ala)) (middle of chain)  (periplasm)
   Genes: WP_078817001.1

12. Murein D,D-carboxypeptidase (murein5px4px4p) (periplasm) (MDDCP2pp), EC 3.4.16.4
   H2O + Three disacharide linked murein units (pentapeptide crosslinked tetrapeptide (A2pm->D-ala) tetrapeptide corsslinked tetrapeptide (A2pm->D-ala)) (middle of chain) => D-Alanine + Three disacharide linked murein units (tetrapeptide crosslinked tetrapeptide (A2pm->D-ala) & tetrapeptide corsslinked tetrapeptide (A2pm->D-ala)) (middle of chain)  (periplasm)
   Genes: WP_009498839.1

Genes: WP_078817001.1, WP_009498839.1, WP_009765599.1, WP_009766256.1